Bartonella krasnovii 87B_3
==========================

Carbohydrate-active enzymes of this genome, by CAZy family (locus or protein name [GenBank protein]).
Taxonomy ID: 2267275
Lineage: cellular organisms; Bacteria; Pseudomonadati; Pseudomonadota; Alphaproteobacteria; Hyphomicrobiales; Bartonellaceae; Bartonella
Glycoside Hydrolases (GH) in 14 proteins; GlycosylTransferases (GT) in 8 proteins; Carbohydrate Esterases (CE) in 1 proteins; Carbohydrate-Binding Modules (CBM) in 2 proteins

GH19
  MNL05_04195 [UNF47863.1]
GH23
  MNL05_05320 [UNF46510.1]
  MNL05_02140 [UNF47501.1]
  MNL05_03475 [UNF47735.1]
GH24
  MNL05_00880 [UNF47280.1]
  MNL05_03510 [UNF47742.1]
  MNL05_00800 [UNF47267.1]
  MNL05_06910 [UNF46782.1]
GH103
  MNL05_00295 [UNF47170.1]
GHnc
  MNL05_08565 [UNF47086.1]
  MNL05_07605 [UNF46905.1]
  MNL05_03765 [UNF47789.1]
GT4
  MNL05_02020 [UNF47478.1]
GT19
  MNL05_02810 (LpxB) [UNF47619.1]
GT28
  MNL05_05270 [UNF46501.1]
GT30
  MNL05_00760 (WaaA) [UNF47259.1]
GT51
  MNL05_01810 [UNF47437.1]
  MNL05_03910 [UNF47814.1]
GT84+GH189+GH94
  MNL05_08595 [UNF47091.1]
GT119
  MNL05_05275 [UNF46502.1]
CE11
  MNL05_05235 (LpxC) [UNF46494.1]
CBM50
  MNL05_08495 (LysM) [UNF47073.1]
  MNL05_02450 [UNF47557.1]